Organism: Beta vulgaris subsp. vulgaris
Source: MapMan bin assignment (MapMan store resource 534)

Genes assigned to this bin (1):
- bv3_051930_cpmt

MapMan bin: External stimuli response > salinity > SOS (Salt Overly Sensitive) signalling pathway > SOS3-SOS2 signalling > calcium-dependent SOS2 activator (SOS3)
Identifier: 26.6.1.1.1
Parent bin: External stimuli response > salinity > SOS (Salt Overly Sensitive) signalling pathway > SOS3-SOS2 signalling
